Responses to stimuli: abiotic stimuli and stresses

Organism: Zoysia japonica
Source: Plant Reactome R-ZJA-8932729; GO: response to stimulus (GO:0050896)

Inferred computationally, by protein orthology, from the curated rice pathway; names of forms and residue numbers follow that pathway's proteins.

Contains the pathways:
- Response to cold temperature
- Response to phosphate deficiency
- Response to submergence
- Response to Drought
- Flowering under drought stress
- Response to heavy metals
- Response to salinity
- Gravitropism under normal or artificial gravity environments

Genes (sub-pathways included) (334): Zjn_sc00001.1.g00340.1.am.mk, Zjn_sc00001.1.g05780.1.sm.mk, Zjn_sc00001.1.g06380.1.sm.mkhc, Zjn_sc00001.1.g11120.1.am.mk, Zjn_sc00001.1.g11150.1.sm.mkhc, Zjn_sc00001.1.g12360.1.sm.mkhc, Zjn_sc00002.1.g00130.1.sm.mk, Zjn_sc00002.1.g03180.1.am.mk, Zjn_sc00002.1.g05550.1.sm.mkhc, Zjn_sc00002.1.g05650.1.sm.mkhc, Zjn_sc00002.1.g07220.1.am.mk, Zjn_sc00002.1.g07760.1.am.mkhc, Zjn_sc00002.1.g10000.1.sm.mkhc, Zjn_sc00002.1.g10130.1.sm.mkhc, Zjn_sc00002.1.g12440.1.sm.mk, Zjn_sc00002.1.g14180.1.am.mk, Zjn_sc00002.1.g14400.1.am.mkhc, Zjn_sc00002.1.g15270.1.sm.mk, Zjn_sc00002.1.g16790.1.am.mk, Zjn_sc00003.1.g00540.1.sm.mkhc, Zjn_sc00003.1.g04140.1.sm.mkhc, Zjn_sc00003.1.g05800.1.sm.mk, Zjn_sc00003.1.g06980.1.am.mk, Zjn_sc00003.1.g07780.1.sm.mkhc, Zjn_sc00003.1.g08050.1.am.mk, Zjn_sc00003.1.g10420.1.sm.mk, Zjn_sc00003.1.g10620.1.sm.mk, Zjn_sc00003.1.g12190.1.am.mk, Zjn_sc00003.1.g12200.1.sm.mk, Zjn_sc00003.1.g12500.1.sm.mkhc, Zjn_sc00003.1.g14920.1.sm.mkhc, Zjn_sc00004.1.g03470.1.sm.mkhc, Zjn_sc00004.1.g04710.1.sm.mkhc, Zjn_sc00004.1.g06090.1.sm.mkhc, Zjn_sc00004.1.g06540.1.am.mk, Zjn_sc00004.1.g07090.1.sm.mkhc, Zjn_sc00004.1.g07380.1.sm.mkhc, Zjn_sc00004.1.g07680.1.am.mk, Zjn_sc00004.1.g08310.1.am.mkhc, Zjn_sc00004.1.g12910.1.sm.mkhc, Zjn_sc00005.1.g00750.1.sm.mkhc, Zjn_sc00005.1.g01880.1.am.mk, Zjn_sc00005.1.g02270.1.sm.mk, Zjn_sc00005.1.g04040.1.sm.mkhc, Zjn_sc00005.1.g07100.1.am.mk, Zjn_sc00005.1.g08990.1.am.mkhc, Zjn_sc00006.1.g01480.1.sm.mkhc, Zjn_sc00006.1.g02650.1.am.mk, Zjn_sc00006.1.g03990.1.am.mk, Zjn_sc00006.1.g06410.1.am.mk, Zjn_sc00006.1.g06460.1.am.mk, Zjn_sc00007.1.g00450.1.sm.mkhc, Zjn_sc00007.1.g03740.1.sm.mkhc, Zjn_sc00007.1.g04920.1.sm.mkhc, Zjn_sc00007.1.g05040.1.sm.mkhc, Zjn_sc00007.1.g09230.1.am.mk, Zjn_sc00007.1.g09250.1.sm.mk, Zjn_sc00007.1.g09550.1.sm.mkhc, Zjn_sc00007.1.g09850.1.sm.mkhc, Zjn_sc00007.1.g10310.1.sm.mk, Zjn_sc00007.1.g10690.1.sm.mkhc, Zjn_sc00007.1.g11760.1.sm.mkhc, Zjn_sc00007.1.g12230.1.sm.mkhc, Zjn_sc00008.1.g03420.1.am.mk, Zjn_sc00008.1.g07470.1.sm.mkhc, Zjn_sc00008.1.g08620.1.am.mk, Zjn_sc00008.1.g09350.1.am.mkhc, Zjn_sc00009.1.g04980.1.sm.mkhc, Zjn_sc00009.1.g08870.1.sm.mkhc, Zjn_sc00011.1.g00300.1.sm.mkhc, Zjn_sc00011.1.g00940.1.am.mk, Zjn_sc00011.1.g02590.1.sm.mkhc, Zjn_sc00011.1.g03140.1.am.mk, Zjn_sc00011.1.g06440.1.sm.mkhc, Zjn_sc00011.1.g07170.1.sm.mkhc, Zjn_sc00011.1.g08620.1.am.mk, Zjn_sc00012.1.g00180.1.sm.mkhc, Zjn_sc00012.1.g00250.1.sm.mkhc, Zjn_sc00012.1.g00910.1.am.mk, Zjn_sc00012.1.g03380.1.sm.mkhc, Zjn_sc00012.1.g03770.1.sm.mk, Zjn_sc00012.1.g07320.1.sm.mkhc, Zjn_sc00012.1.g07850.1.am.mk, Zjn_sc00013.1.g02090.1.sm.mkhc, Zjn_sc00013.1.g03580.1.sm.mk, Zjn_sc00013.1.g04660.1.sm.mkhc, Zjn_sc00013.1.g05260.1.sm.mk, Zjn_sc00013.1.g06550.1.sm.mkhc, Zjn_sc00013.1.g06610.1.sm.mkhc, Zjn_sc00013.1.g07900.1.sm.mkhc, Zjn_sc00013.1.g09640.1.sm.mk, Zjn_sc00014.1.g00570.1.am.mk, Zjn_sc00014.1.g01970.1.sm.mkhc, Zjn_sc00014.1.g03290.1.am.mkhc, Zjn_sc00014.1.g05300.1.am.mk, Zjn_sc00014.1.g05830.1.am.mk, Zjn_sc00014.1.g06840.1.sm.mkhc, Zjn_sc00014.1.g07960.1.sm.mkhc, Zjn_sc00014.1.g10180.1.am.mk, Zjn_sc00014.1.g10660.1.sm.mk, Zjn_sc00015.1.g01220.1.sm.mkhc, Zjn_sc00015.1.g01350.1.sm.mkhc, Zjn_sc00015.1.g03430.1.sm.mkhc, Zjn_sc00015.1.g04190.1.sm.mkhc, Zjn_sc00015.1.g05430.1.am.mk, Zjn_sc00015.1.g08080.1.sm.mkhc, Zjn_sc00015.1.g08210.1.sm.mk, Zjn_sc00016.1.g02110.1.am.mkhc, Zjn_sc00016.1.g02420.1.am.mk, Zjn_sc00016.1.g05080.1.sm.mkhc, Zjn_sc00016.1.g05640.1.am.mk, Zjn_sc00017.1.g00430.1.am.mkhc, Zjn_sc00017.1.g02220.1.sm.mkhc, Zjn_sc00017.1.g03690.1.am.mk, Zjn_sc00017.1.g04090.1.am.mk, Zjn_sc00017.1.g04190.1.sm.mkhc, Zjn_sc00017.1.g05610.1.am.mk, Zjn_sc00017.1.g07760.1.sm.mk, Zjn_sc00018.1.g00040.1.sm.mk, Zjn_sc00018.1.g00080.1.sm.mkhc, Zjn_sc00018.1.g03670.1.sm.mkhc, Zjn_sc00018.1.g04010.1.sm.mk, Zjn_sc00018.1.g06110.1.am.mkhc, Zjn_sc00018.1.g06770.1.sm.mkhc, Zjn_sc00019.1.g01780.1.sm.mk, Zjn_sc00019.1.g01960.1.am.mk, Zjn_sc00020.1.g01360.1.am.mk, Zjn_sc00020.1.g01870.1.am.mk, Zjn_sc00020.1.g02380.1.sm.mk, Zjn_sc00020.1.g05820.1.sm.mk, Zjn_sc00020.1.g05870.1.am.mk, Zjn_sc00020.1.g06290.1.am.mk, Zjn_sc00020.1.g06400.1.sm.mk, Zjn_sc00022.1.g00110.1.am.mkhc, Zjn_sc00022.1.g00190.1.sm.mk, Zjn_sc00022.1.g01410.1.sm.mkhc, Zjn_sc00022.1.g01530.1.sm.mkhc, Zjn_sc00022.1.g02250.1.sm.mk, Zjn_sc00022.1.g05180.1.am.mkhc, Zjn_sc00022.1.g05590.1.am.mk, Zjn_sc00022.1.g05620.1.am.mk, Zjn_sc00022.1.g05950.1.sm.mk, Zjn_sc00022.1.g06250.1.sm.mkhc, Zjn_sc00022.1.g06640.1.am.mk, Zjn_sc00022.1.g08150.1.am.mkhc, Zjn_sc00023.1.g01290.1.sm.mkhc, Zjn_sc00023.1.g04740.1.sm.mk, Zjn_sc00023.1.g05940.1.sm.mkhc, Zjn_sc00024.1.g00810.1.am.mk, Zjn_sc00025.1.g02700.1.am.mk, Zjn_sc00026.1.g01590.1.sm.mk, Zjn_sc00026.1.g01600.1.sm.mkhc, Zjn_sc00027.1.g00510.1.am.mkhc, Zjn_sc00027.1.g00720.1.sm.mk, Zjn_sc00027.1.g03340.1.am.mkhc, Zjn_sc00027.1.g03680.1.sm.mkhc, Zjn_sc00027.1.g03820.1.am.mkhc, Zjn_sc00027.1.g06310.1.am.mkhc, Zjn_sc00027.1.g06720.1.sm.mkhc, Zjn_sc00028.1.g01290.1.am.mkhc, Zjn_sc00028.1.g01300.1.am.mk, Zjn_sc00028.1.g01500.1.sm.mkhc, Zjn_sc00028.1.g01730.1.sm.mkhc, Zjn_sc00028.1.g03110.1.sm.mk, Zjn_sc00028.1.g03130.1.am.mk, Zjn_sc00028.1.g04480.1.am.mkhc, Zjn_sc00029.1.g00800.1.am.mk, Zjn_sc00029.1.g05090.1.sm.mkhc, Zjn_sc00029.1.g05630.1.am.mk, Zjn_sc00029.1.g05640.1.am.mk, Zjn_sc00029.1.g05650.1.am.mk, Zjn_sc00030.1.g00070.1.sm.mkhc, Zjn_sc00031.1.g01750.1.am.mkhc, Zjn_sc00031.1.g02070.1.am.mkhc, Zjn_sc00031.1.g02610.1.sm.mk, Zjn_sc00031.1.g04080.1.am.mk, Zjn_sc00032.1.g00020.1.am.mk, Zjn_sc00033.1.g02700.1.am.mk, Zjn_sc00034.1.g03070.1.am.mk, Zjn_sc00034.1.g03140.1.am.mk, Zjn_sc00034.1.g04900.1.sm.mk, Zjn_sc00035.1.g02050.1.am.mk, Zjn_sc00036.1.g00290.1.am.mk, Zjn_sc00036.1.g03680.1.sm.mkhc, Zjn_sc00037.1.g01910.1.sm.mk, Zjn_sc00037.1.g05210.1.sm.mkhc, Zjn_sc00038.1.g02270.1.am.mk, Zjn_sc00038.1.g03180.1.am.mk, Zjn_sc00039.1.g00520.1.am.mkhc, Zjn_sc00039.1.g00690.1.sm.mkhc, Zjn_sc00039.1.g01200.1.sm.mk, Zjn_sc00039.1.g03880.1.sm.mkhc, Zjn_sc00039.1.g04620.1.sm.mkhc, Zjn_sc00040.1.g02880.1.am.mk, Zjn_sc00041.1.g01920.1.sm.mk, Zjn_sc00042.1.g01340.1.sm.mk, Zjn_sc00043.1.g00110.1.am.mk, Zjn_sc00043.1.g00660.1.sm.mk, Zjn_sc00043.1.g01790.1.sm.mkhc, Zjn_sc00043.1.g03540.1.sm.mkhc, Zjn_sc00043.1.g04080.1.am.mk, Zjn_sc00044.1.g02640.1.sm.mkhc, Zjn_sc00044.1.g03360.1.sm.mkhc, Zjn_sc00044.1.g05080.1.sm.mk, Zjn_sc00045.1.g00050.1.am.mk, Zjn_sc00045.1.g00130.1.am.mk, Zjn_sc00045.1.g04910.1.sm.mkhc, Zjn_sc00047.1.g02160.1.am.mk, Zjn_sc00047.1.g02740.1.am.mk, Zjn_sc00047.1.g03530.1.am.mk, Zjn_sc00049.1.g00260.1.sm.mk, Zjn_sc00049.1.g00820.1.am.mk, Zjn_sc00049.1.g02050.1.sm.mk, Zjn_sc00049.1.g03620.1.sm.mkhc, Zjn_sc00049.1.g04440.1.am.mk, Zjn_sc00049.1.g04700.1.am.mk, Zjn_sc00050.1.g00430.1.am.mk, Zjn_sc00050.1.g00570.1.sm.mkhc, Zjn_sc00050.1.g01840.1.sm.mk, Zjn_sc00050.1.g01870.1.am.mk, Zjn_sc00051.1.g02660.1.am.mk, Zjn_sc00053.1.g02180.1.am.mk, Zjn_sc00056.1.g00070.1.sm.mk, Zjn_sc00056.1.g00950.1.am.mkhc, Zjn_sc00056.1.g01460.1.am.mk, Zjn_sc00056.1.g02570.1.sm.mkhc, Zjn_sc00056.1.g03730.1.sm.mkhc, Zjn_sc00056.1.g04220.1.am.mk, Zjn_sc00056.1.g04790.1.sm.mkhc, Zjn_sc00057.1.g00650.1.sm.mk, Zjn_sc00057.1.g01820.1.sm.mk, Zjn_sc00057.1.g01860.1.am.mk, Zjn_sc00058.1.g01920.1.sm.mk, Zjn_sc00058.1.g03380.1.sm.mkhc, Zjn_sc00058.1.g03410.1.am.mk, Zjn_sc00058.1.g03530.1.sm.mkhc, Zjn_sc00059.1.g00100.1.sm.mk, Zjn_sc00062.1.g01050.1.sm.mkhc, Zjn_sc00063.1.g01840.1.sm.mk, Zjn_sc00063.1.g02300.1.sm.mk, Zjn_sc00066.1.g00090.1.sm.mk, Zjn_sc00066.1.g00540.1.am.mk, Zjn_sc00067.1.g00430.1.sm.mk, Zjn_sc00067.1.g01840.1.am.mk, Zjn_sc00067.1.g02470.1.sm.mkhc, Zjn_sc00068.1.g01920.1.am.mk, Zjn_sc00068.1.g02500.1.sm.mkhc, Zjn_sc00068.1.g02590.1.sm.mk, Zjn_sc00068.1.g03060.1.sm.mkhc, Zjn_sc00069.1.g00390.1.sm.mk, Zjn_sc00069.1.g03170.1.am.mk, Zjn_sc00070.1.g00250.1.sm.mk, Zjn_sc00072.1.g00210.1.am.mk, Zjn_sc00075.1.g01060.1.sm.mk, Zjn_sc00075.1.g01070.1.sm.mkhc, Zjn_sc00078.1.g00230.1.am.mk, Zjn_sc00078.1.g02720.1.am.mk, Zjn_sc00078.1.g03000.1.sm.mk, Zjn_sc00078.1.g03310.1.sm.mkhc, Zjn_sc00078.1.g03440.1.am.mk, Zjn_sc00079.1.g00410.1.sm.mkhc, Zjn_sc00081.1.g00770.1.sm.mkhc, Zjn_sc00082.1.g00630.1.am.mk, Zjn_sc00084.1.g00260.1.am.mkhc, Zjn_sc00086.1.g00650.1.am.mkhc, Zjn_sc00086.1.g02660.1.am.mkhc, Zjn_sc00086.1.g02880.1.sm.mk, Zjn_sc00086.1.g03030.1.am.mk, Zjn_sc00087.1.g00540.1.sm.mkhc, Zjn_sc00088.1.g02540.1.am.mk, Zjn_sc00088.1.g02550.1.sm.mk, Zjn_sc00089.1.g00940.1.am.mk, Zjn_sc00091.1.g01180.1.sm.mkhc, Zjn_sc00092.1.g01270.1.am.mkhc, Zjn_sc00092.1.g01310.1.am.mk, Zjn_sc00093.1.g01210.1.sm.mk, Zjn_sc00094.1.g00920.1.sm.mkhc, Zjn_sc00097.1.g00660.1.am.mk, Zjn_sc00097.1.g00850.1.am.mkhc, Zjn_sc00100.1.g00020.1.am.mk, Zjn_sc00103.1.g01100.1.sm.mk, Zjn_sc00106.1.g00620.1.sm.mkhc, Zjn_sc00106.1.g00820.1.sm.mkhc, Zjn_sc00106.1.g01270.1.sm.mkhc, Zjn_sc00106.1.g01960.1.am.mk, Zjn_sc00107.1.g00500.1.am.mk, Zjn_sc00107.1.g00650.1.sm.mkhc, Zjn_sc00107.1.g00890.1.sm.mk, Zjn_sc00108.1.g00380.1.sm.mk, Zjn_sc00108.1.g00700.1.am.mk, Zjn_sc00108.1.g00740.1.sm.mk, Zjn_sc00112.1.g00430.1.sm.mk, Zjn_sc00117.1.g00210.1.am.mk, Zjn_sc00119.1.g00120.1.sm.mkhc, Zjn_sc00122.1.g00290.1.am.mk, Zjn_sc00124.1.g00270.1.am.mk, Zjn_sc00125.1.g00250.1.am.mk, Zjn_sc00125.1.g00270.1.sm.mk, Zjn_sc00125.1.g00320.1.am.mk, Zjn_sc00127.1.g00320.1.am.mk, Zjn_sc00127.1.g00700.1.sm.mkhc, Zjn_sc00128.1.g00580.1.sm.mk, Zjn_sc00129.1.g00470.1.sm.mk, Zjn_sc00131.1.g00960.1.sm.mk, Zjn_sc00132.1.g00100.1.am.mk, Zjn_sc00133.1.g00720.1.sm.mk, Zjn_sc00141.1.g00440.1.am.mkhc, Zjn_sc00141.1.g00460.1.sm.mk, Zjn_sc00143.1.g00420.1.am.mk, Zjn_sc00144.1.g00230.1.am.mk, Zjn_sc00144.1.g00540.1.sm.mkhc, Zjn_sc00146.1.g00160.1.am.mk, Zjn_sc00149.1.g00390.1.sm.mk, Zjn_sc00151.1.g00290.1.am.mk, Zjn_sc00152.1.g00680.1.am.mkhc, Zjn_sc00154.1.g00130.1.am.mk, Zjn_sc00155.1.g00270.1.sm.mkhc, Zjn_sc00164.1.g00190.1.sm.mk, Zjn_sc00179.1.g00060.1.am.mk, Zjn_sc00179.1.g00070.1.am.mk, Zjn_sc00194.1.g00460.1.am.mkhc, Zjn_sc00200.1.g00080.1.am.mk, Zjn_sc00200.1.g00250.1.sm.mkhc, Zjn_sc00205.1.g00010.1.sm.mkhc, Zjn_sc00220.1.g00020.1.sm.mkhc, Zjn_sc00220.1.g00050.1.am.mkhc, Zjn_sc00239.1.g00100.1.am.mk, Zjn_sc00264.1.g00010.1.sm.mk, Zjn_sc00264.1.g00050.1.sm.mk, Zjn_sc02173.1.g00010.1.sm.mk, Zjn_sc07165.1.g00010.1.am.mk, Zjn_sc07317.1.g00010.1.am.mk, Zjn_sc09255.1.g00010.1.am.mk, Zjn_sc13092.1.g00040.1.sm.mk
Oryza sativa Japonica Group genes: CPK13, CPK5, RBOHE, RBOHF